# Nucleotide metabolism > deoxynucleotides > salvage pathway > nucleoside diphosphate kinase

Organism: Panicum hallii
Source: MapMan bin assignment (PLAZA 5.0)

Genes assigned to this bin (4):
Pahal.9G382200, Pahal.2G377600, Pahal.3G151600, Pahal.3G455200

Identifier: 6.3.2.4
Parent bin: Nucleotide metabolism > deoxynucleotides > salvage pathway
